Taurine and hypotaurine metabolism - Bacteroides hominis Tbg-22
KEGG pathway bhom00430
Organism: Bacteroides hominis Tbg-22
Genes are placed on KEGG's reference pathway by orthology. The organism may not use every step.
Only part of this genome's gene assignments is listed here.
Class: Metabolism > Metabolism of other amino acids

Reactions
- Acetyl-CoA <=> Acetyl phosphate. Acetyl-CoA + Orthophosphate <=> CoA + Acetyl phosphate (R00230, EC 2.3.1.8). Catalysed by phosphate acetyltransferase: pta (OXB14_005540).

Modules complete in this genome
- Phosphate acetyltransferase-acetate kinase pathway, acetyl-CoA => acetate (M00579)
